A KEGG organism pathway
Organism: Natrarchaeobaculum aegyptiacum (Prokaryotes > Archaea > Methanobacteriota > Natrarchaeobaculum)
Genes are placed on KEGG's reference pathway by orthology. The organism may not use every step.

## Reactions
- D-Glucose 1-phosphate => dTDP-glucose. dTTP + D-Glucose 1-phosphate <=> Diphosphate + dTDP-glucose (R02328, EC 2.7.7.24). Catalysed by glucose-1-phosphate thymidylyltransferase: B1756_05750, B1756_14570, B1756_11500, B1756_09550, B1756_14560, B1756_07955; UDP-N-acetylglucosamine diphosphorylase / glucose-1-phosphate thymidylyltransferase / UDP-N-acetylgalactosamine diphosphorylase / glucosamine-1-phosphate N-acetyltransferase / galactosamine-1-phosphate N-acetyltransferase: B1756_09540.
- D-Glucose 1-phosphate <=> D-Glucose 6-phosphate (R08639, EC 5.4.2.2). Catalysed by phosphomannomutase / phosphoglucomutase: B1756_05830.
- 1D-myo-Inositol 3-phosphate => myo-Inositol. 1D-myo-Inositol 3-phosphate + H2O <=> myo-Inositol + Orthophosphate (R01187, EC 3.1.3.25). Catalysed by myo-inositol-1(or 4)-monophosphatase: B1756_16535, B1756_11810.
- D-Glucose => D-Glucose 6-phosphate. ATP + D-Glucose <=> ADP + D-Glucose 6-phosphate (R00299, EC 2.7.1.2). Catalysed by glucokinase: B1756_17790.

## Compounds on the reference map, across all species
D-Glucose; D-Glucose 6-phosphate; D-Glucose 1-phosphate; myo-Inositol; Streptomycin; dTDP-4-dehydro-beta-L-rhamnose; 2,4,6/3,5-Pentahydroxycyclohexanone; dTDP-glucose; Streptidine 6-phosphate; Streptomycin 6-phosphate; 1-Amino-1-deoxy-scyllo-inositol; Dihydrostreptomycin 6-phosphate; 1-Amino-1-deoxy-scyllo-inositol 4-phosphate; 1-Guanidino-1-deoxy-scyllo-inositol 4-phosphate; 1D-1-Guanidino-3-amino-1,3-dideoxy-scyllo-inositol; dTDP-L-rhamnose; dTDP-L-dihydrostreptose; 1D-myo-Inositol 3-phosphate; 1-Guanidino-1-deoxy-scyllo-inositol; 1D-1-Guanidino-1-deoxy-3-dehydro-scyllo-inositol; O-(1->4)-alpha-L-Dihydrostreptosyl-streptidine 6-phosphate; NDP-N-methyl-L-glucosamine; N1-Amidinostreptamine 6-phosphate; dTDP-4-oxo-6-deoxy-D-glucose

This pathway is Streptomycin biosynthesis - Natrarchaeobaculum aegyptiacum.
KEGG pathway naj00521
Class: Metabolism > Biosynthesis of other secondary metabolites

Streptomycin is an aminocyclitol-aminoglycoside antibiotic produced by Streptomyces griseus. Streptomycin consists of aminocyclitol (streptidine), 6-deoxyhexose (streptose), and N-methyl-L-glucosamine moieties, which are formed by independent biosynthetic pathways. All of the moieties are derived from D-glucose. The streptidine moiety is synthesized via myo-inositol, which is then oxidized at C-1 and transaminated to give scyllo-inosamine. After phosphorylation, the compound is transamidinated by arginine. The same procedure is repeated at the C-3 position. The streptose moiety is made from D-glucose via a dTDP-glucose pathway. The exact biosynthetic route for the N-methyl-L-glucosamine moiety is unknown, though the biosynthetic gene cluster have been proposed.
